CTP biosynthesis via salvage pathway in Camellia sinensis

Class: Pyrimidine metabolism. Proteins placed by automatic annotation (unreviewed entries).

Sub-pathway: CTP from cytidine
Step 1 of 3: uridine/cytidine kinase (EC 2.7.1.48). Genes: HYC85_029308 (A0A7J7FYB0), HYC85_012384 (A0A7J7HDU3)
  uridine + ATP = UMP + ADP + H(+) [RHEA:16825]
  cytidine + ATP = CMP + ADP + H(+) [RHEA:24674]
Step 1 of 3: uridine/cytidine kinase (EC 2.7.1.48). Genes: HYC85_011609 (A0A7J7HCT7)
  cytidine + ATP = CMP + ADP + H(+) [RHEA:24674]
  uridine + ATP = UMP + ADP + H(+) [RHEA:16825]
